EMBL GEMs Steroidobacter denitrificans DSM 18526: Cysteine Metabolism
Organism: Steroidobacter denitrificans DSM 18526
14 reactions and 15 genes.
The model file names no subsystems; reactions are grouped by the subsystem or pathway that their identifiers have in BiGG, VMH, KEGG or MetaCyc, so a group may be only a fragment of its pathway.

1. Alanyl aminopeptidase (cys-gly) (AMPTASECG), EC 3.4.13.18
   Cys-Gly + H2O → L-Cysteine + Glycine  (cytosol)
   Genes: WP_066918989.1 or WP_066919734.1

2. Cysteine synthase  Thiosulfate (AHSERL4), EC 2.5.1.47, 2.5.1.49, 4.2.99.8
   O-Acetyl-L-serine + Reduced thioredoxin + Thiosulfate ⇌ Acetate + L-Cysteine + H+ + Sulfite + Oxidized thioredoxin  (cytosol)
   Genes: WP_066921571.1

3. Cysteine Desulfhydrase (CYSDS), EC 4.4.1.8
   L-Cysteine + H2O → Hydrogen sulfide + Ammonium + Pyruvate  (cytosol)
   Genes: WP_083536388.1

4. Cysteine synthase (CYSS), EC 2.5.1.65
   O-Acetyl-L-serine + Hydrogen sulfide → Acetate + L-Cysteine + H+  (cytosol)
   Genes: WP_066921571.1 or WP_083536368.1

5. Cysteine desulfurase (CYSDSF)
   L-Cysteine → L-Alanine + Sulfur  (cytosol)
   Genes: WP_066919734.1

6. Cysteine synthase (CYSS_2), EC 2.5.1.47, 2.5.1.65
   O-Acetyl-L-serine + Hydrogen sulfide → Acetate + L-Cysteine  (cytosol)
   Genes: WP_066921571.1

7. Sulfate adenyltransferase (SADT2), EC 2.7.7.4
   ATP + GTP + H2O + Sulfate → Adenosine 5'-phosphosulfate + GDP + Phosphate + Diphosphate  (cytosol)
   Genes: WP_066919279.1 or (WP_066917819.1 and WP_066917820.1)

8. Adenylyl-sulfate kinase (ADSK), EC 2.7.1.25
   Adenosine 5'-phosphosulfate + ATP → ADP + H+ + 3'-Phosphoadenylyl sulfate  (cytosol)
   Genes: WP_083536548.1

9. Phosphoadenylyl-sulfate reductase (thioredoxin) (PAPSR), EC 1.8.4.8
   3'-Phosphoadenylyl sulfate + Reduced thioredoxin → 2 H+ + Adenosine 3',5'-bisphosphate + Sulfite + Oxidized thioredoxin  (cytosol)
   Genes: WP_066921548.1

10. 3',5'-bisphosphate nucleotidase (BPNT), EC 3.1.3.7
   H2O + Adenosine 3',5'-bisphosphate → AMP + Phosphate  (cytosol)
   Genes: WP_066917818.1

11. Phosphoadenylyl-sulfate reductase (glutaredoxin) (PAPSR2), EC 1.8.4.8
   Glutaredoxin (reduced) + 3'-Phosphoadenylyl sulfate → Glutaredoxin (oxidized) + 2 H+ + Adenosine 3',5'-bisphosphate + Sulfite  (cytosol)
   Genes: WP_066921239.1 or WP_083537083.1

12. Serine O-acetyltransferase (SERAT), EC 2.3.1.30
   Acetyl-CoA + L-Serine ⇌ O-Acetyl-L-serine + CoA  (cytosol)
   Genes: WP_066922263.1

13. O-acetyl-L-serine sulfhydrylase (SLCYSS), EC 2.5.1.47
   O-Acetyl-L-serine + Thiosulfate → Acetate + S-Sulfo-L-cysteine  (cytosol)
   Genes: WP_066921571.1 or WP_083536490.1

14. S-sulfo-L-cysteine sulfite lyase (SCYSSL)
   2 Reduced glutathione + S-Sulfo-L-cysteine → L-Cysteine + Oxidized glutathione + H+ + Sulfite  (cytosol)

Genes: WP_083536548.1, WP_066921571.1, WP_066918989.1, WP_066919734.1, WP_066917818.1, WP_083536388.1, WP_083536368.1, WP_066921548.1, WP_066921239.1, WP_083537083.1, WP_066919279.1, WP_066917819.1, WP_066917820.1, WP_066922263.1, WP_083536490.1